N-acetylneuraminate degradation in Phocaeicola salanitronis DSM 18170

Class: Amino-sugar metabolism. Proteins placed by automatic annotation (unreviewed entries).

Sub-pathway: D-fructose 6-phosphate from N-acetylneuraminate
Step 5 of 5: glucosamine-6-phosphate deaminase (EC 3.5.99.6). Genes: nagB (Bacsa_3015, F0R2K6)
  alpha-D-glucosamine 6-phosphate + H2O = beta-D-fructose 6-phosphate + NH4(+) [RHEA:12172]
